Pathway: RNA degradation - Pseudomonas soli
KEGG pathway pmos03018
Organism: Pseudomonas soli (Prokaryotes > Bacteria > other Gammaproteobacteria > Pseudomonas)
The steps and any description are KEGG's general ones. This genome's genes are matched to them by orthology.
Only part of this genome's gene assignments is listed here.
Class: Genetic Information Processing > Folding, sorting and degradation

The correct processing, quality control and turnover of cellular RNA molecules are critical to many aspects in the expression of genetic information. In eukaryotes, two major pathways of mRNA decay exist and both pathways are initiated by poly(A) shortening of the mRNA. In the 5' to 3' pathway, this is followed by decapping which then permits the 5' to 3' exonucleolytic degradation of transcripts. In the 3' to 5' pathway, the exosome, a large multisubunit complex, plays a key role. The exosome exists in archaeal cells, too. In bacteria, endoribonuclease E, a key enzyme involved in RNA decay and processing, organizes a protein complex called degradosome. RNase E or R interacts with the phosphate-dependent exoribonuclease polynucleotide phosphorylase, DEAD-box helicases, and additional factors in the RNA-degrading complex.

Genes
* O165_024985: polyphosphate kinase [K00937; EC 2.7.4.1]
* O165_019670: polynucleotide phosphorylase/polyadenylase [K00962; EC 2.7.7.8]
* O165_019600: poly(A) polymerase [K00970; EC 2.7.7.19]
* eno (O165_017265): enolase 1/2/3 [K01689; EC 4.2.1.11]
* rho (O165_025000): transcription termination factor Rho [K03628]
* O165_015945: ATP-dependent DNA helicase RecQ [K03654; EC 5.6.2.4]
* dnaK (O165_019780): molecular chaperone DnaK [K04043]
* groEL (O165_028725): chaperonin GroEL [K04077; EC 5.6.1.7]
* O165_003655: ribonuclease E [K08300; EC 3.1.26.12]
* O165_020640: DEAD/DEAH box helicase [K11927; EC 5.6.2.7]
* O165_027040: DEAD/DEAH box helicase [K11927; EC 5.6.2.7]
* O165_021590: polyphosphate kinase [K22468; EC 2.7.4.34]
